Viral life cycle - HIV-1 - Actinomyces graevenitzii
KEGG pathway agh03250
Organism: Actinomyces graevenitzii (Prokaryotes > Bacteria > Actinomycetota > Actinomyces)
Derived from the reference map by orthology, which does not show that the pathway is active here.
Class: Genetic Information Processing > Information processing in viruses

## Genes
  M3I41_00060: peptidylprolyl isomerase [K03767; EC 5.2.1.8]
